L-leucine biosynthesis in Acinetobacter schindleri NIPH 900

Class: Amino-acid biosynthesis. Proteins placed by automatic annotation (unreviewed entries).

Sub-pathway: L-leucine from 3-methyl-2-oxobutanoate
Step 1 of 4: 2-isopropylmalate synthase (EC 2.3.3.13). Genes: leuA (F965_00827, N8XXD0)
  3-methyl-2-oxobutanoate + acetyl-CoA + H2O = (2S)-2-isopropylmalate + CoA + H(+) [RHEA:21524]
Step 2 of 4: 3-isopropylmalate dehydratase (EC 4.2.1.33). Genes: leuC (F965_00882, N8XXH5), leuD (F965_00881, N8Y2B0)
  (2R,3S)-3-isopropylmalate = (2S)-2-isopropylmalate [RHEA:32287]
Step 3 of 4: 3-isopropylmalate dehydrogenase (EC 1.1.1.85). Genes: leuB (F965_00879, N8WP87)
  (2R,3S)-3-isopropylmalate + NAD(+) = 4-methyl-2-oxopentanoate + CO2 + NADH [RHEA:32271]
Step 4 of 4: branched-chain-amino-acid transaminase (EC 2.6.1.42). Genes: ilvE (F965_00750, N8WNI8)
  L-isoleucine + 2-oxoglutarate = (S)-3-methyl-2-oxopentanoate + L-glutamate [RHEA:24801]
  L-valine + 2-oxoglutarate = 3-methyl-2-oxobutanoate + L-glutamate [RHEA:24813]
  L-leucine + 2-oxoglutarate = 4-methyl-2-oxopentanoate + L-glutamate [RHEA:18321]
